Sphingolipid metabolism in Mionectes macconnelli

Class: Lipid metabolism. Proteins placed by automatic annotation (unreviewed entries).

Member: sphingomyelin phosphodiesterase (EC 3.1.4.12). Genes: Smpd3 (MIOMAC_R06659, A0A7K5K6D5)
  a sphingomyelin + H2O = phosphocholine + an N-acylsphing-4-enine + H(+) [RHEA:19253]
  an N-(acyl)-sphingosylphosphocholine + H2O = an N-acyl-sphingoid base + phosphocholine + H(+) [RHEA:45300]
  1-O-octadecyl-sn-glycero-3-phosphocholine + H2O = 1-O-octadecyl-sn-glycerol + phosphocholine + H(+) [RHEA:39923]
  a sphingosylphosphocholine + H2O = a sphingoid base + phosphocholine + H(+) [RHEA:45296]
  1-hexadecanoyl-sn-glycero-3-phosphocholine + H2O = 1-hexadecanoyl-sn-glycerol + phosphocholine + H(+) [RHEA:41119]
  N-(hexadecanoyl)-sphing-4-enine-1-phosphocholine + H2O = N-hexadecanoylsphing-4-enine + phosphocholine + H(+) [RHEA:45644]
  N-(15Z-tetracosenoyl)sphing-4-enine-1-phosphocholine + H2O = N-(15Z-tetracosenoyl)-sphing-4-enine + phosphocholine + H(+) [RHEA:45320]
  N-(tetracosanoyl)-sphing-4-enine-1-phosphocholine + H2O = N-tetracosanoyl-sphing-4-enine + phosphocholine + H(+) [RHEA:45324]
Member: ceramidase (EC 3.5.1.23). Genes: Acer3 (MIOMAC_R11205, A0A7K5JXQ1), Acer1 (MIOMAC_R12557, A0A7K5K7M3), Acer2 (MIOMAC_R11676, A0A7K5KEU9)
  an N-acylsphing-4-enine + H2O = sphing-4-enine + a fatty acid [RHEA:20856]
  N-(9Z-octadecenoyl)-sphing-4-enine + H2O = sphing-4-enine + (9Z)-octadecenoate [RHEA:41299]
  an N-acylsphinganine + H2O = sphinganine + a fatty acid [RHEA:33551]
Member. Genes: Cers6 (MIOMAC_R05970, A0A7K5JKG8), Cers3 (MIOMAC_R09637, A0A7K5K1N5), Cers4_1 (MIOMAC_R12157, A0A7K5K8D4), Cers4_0 (MIOMAC_R12144, A0A7K5K8H9), Cers5 (MIOMAC_R07120, A0A7K5KHC9), Cers1 (MIOMAC_R08753, A0A7K5KLA8)
  sphinganine + octadecanoyl-CoA = N-(octadecanoyl)-sphinganine + CoA + H(+) [RHEA:36547]
Member. Genes: Ugcg (MIOMAC_R03989, A0A7K5K4Z1)
  UDP-alpha-D-xylose + an N-acylsphing-4-enine = a beta-D-xylosyl-(1<->1')-N-acylsphing-4-enine + UDP + H(+) [RHEA:70243]
  N-(9Z-octadecenoyl)-sphing-4-enine + UDP-alpha-D-xylose = beta-D-xylosyl-(1<->1')-N-(9Z-octadecenoyl)-sphing-4-enine + UDP + H(+) [RHEA:70247]
Other members. Genes: Sptssa (MIOMAC_R08206, A0A7K5JXK5), Sptssb_1 (MIOMAC_R10218, A0A7K5KHY4), Sptssb_0 (MIOMAC_R08680, A0A7K5KIT9)
